Organism: Apostichopus japonicus. Proteins placed by automatic annotation (unreviewed entries).

Member: 3-hydroxyisobutyrate dehydrogenase (EC 1.1.1.31). Genes: BSL78_00877 (A0A2G8LPI7)
  3-hydroxy-2-methylpropanoate + NAD(+) = 2-methyl-3-oxopropanoate + NADH + H(+) [RHEA:17681]
Member: 3-hydroxyisobutyryl-CoA hydrolase (EC 3.1.2.4). Genes: BSL78_02398 (A0A2G8LKC3), BSL78_02397 (A0A2G8LKE6)
  3-hydroxy-2-methylpropanoyl-CoA + H2O = 3-hydroxy-2-methylpropanoate + CoA + H(+) [RHEA:20888]

Pathway: L-valine degradation (amino-acid degradation) in Apostichopus japonicus.
